Coenzyme F420 biosynthesis in Cryobacterium glaciale

Class: Cofactor biosynthesis. Proteins placed by automatic annotation (unreviewed entries).

Member: phosphoenolpyruvate guanylyltransferase (EC 2.7.7.105). Genes: cofC (E3O06_05990, A0A4R8V2K2)
  phosphoenolpyruvate + GTP + H(+) = enolpyruvoyl-2-diphospho-5'-guanosine + diphosphate [RHEA:30519]
